L-serine biosynthesis in Gulbenkiania mobilis

Class: Amino-acid biosynthesis. Proteins placed by automatic annotation (unreviewed entries).

Sub-pathway: L-serine from 3-phospho-D-glycerate
Step 1 of 3: phosphoglycerate dehydrogenase (EC 1.1.1.95); 2-oxoglutarate reductase (EC 1.1.1.399). Genes: Ga0061063_1337 (A0A0K6GVP4)
  (2R)-3-phosphoglycerate + NAD(+) = 3-phosphooxypyruvate + NADH + H(+) [RHEA:12641]
  (R)-2-hydroxyglutarate + NAD(+) = 2-oxoglutarate + NADH + H(+) [RHEA:49612]
Step 2 of 3: phosphoserine transaminase (EC 2.6.1.52). Genes: serC (Ga0061063_2203, A0A0K6H1X2)
  O-phospho-L-serine + 2-oxoglutarate = 3-phosphooxypyruvate + L-glutamate [RHEA:14329]
  4-(phosphooxy)-L-threonine + 2-oxoglutarate = (R)-3-hydroxy-2-oxo-4-phosphooxybutanoate + L-glutamate [RHEA:16573]
Step 3 of 3: phosphoserine phosphatase (EC 3.1.3.3). Genes: Ga0061063_0337 (A0A0K6GS02)
  O-phospho-D-serine + H2O = D-serine + phosphate [RHEA:24873]
  O-phospho-L-serine + H2O = L-serine + phosphate [RHEA:21208]
